Organism: Corynebacterium glutamicum ATCC 13032. Proteins placed by automatic annotation (unreviewed entries).

Sub-pathway: nicotinate D-ribonucleotide from nicotinate
Step 1 of 1: nicotinate phosphoribosyltransferase (EC 6.3.4.21). Genes: Cgl2517 (Q8NMP9)
  5-phospho-alpha-D-ribose 1-diphosphate + nicotinate + ATP + H2O = nicotinate beta-D-ribonucleotide + ADP + phosphate + diphosphate [RHEA:36163]

Sub-pathway: nicotinate D-ribonucleotide from quinolinate
Step 1 of 1: nicotinate-nucleotide diphosphorylase (carboxylating) (EC 2.4.2.19). Genes: Cgl1068 (Q8NRI1)
  nicotinate beta-D-ribonucleotide + CO2 + diphosphate = quinolinate + 5-phospho-alpha-D-ribose 1-diphosphate + 2 H(+) [RHEA:12733]

Pathway: NAD(+) biosynthesis (cofactor biosynthesis) in Corynebacterium glutamicum ATCC 13032.
